MapMan bin: Chromatin organisation > histone chaperone activities > HIRA histone chaperone complex > component UBN
Species: Lotus japonicus
Database: MapMan bin assignment (PLAZA 5.0)
Identifier: 12.2.3.2
Parent bin: Chromatin organisation > histone chaperone activities > HIRA histone chaperone complex

Genes assigned to this bin (2):
- Lj1g0006258
- Lj1g0018738
